AGORA2 Bacteroides caccae ERR2221357: Purine synthesis
Organism: Bacteroides caccae ERR2221357
12 reactions and 12 genes.

1. adenylsuccinate lyase, EC 4.3.2.2
   N6-(1,2-Dicarboxyethyl)-AMP <-> AMP + Fumarate  (cytosol)
   Genes: ERR2221357.contigs.RAST.CDS.2220
   Rhea 16856; KEGG R01083; MetaNetX MNXR95493

2. adenylosuccinate lyase, EC 4.3.2.2
   (S)-2-[5-Amino-1-(5-phospho-D-ribosyl)imidazole-4-carboxamido]succinate <-> 5-Amino-1-(5-Phospho-D-ribosyl)imidazole-4-carboxamide + Fumarate  (cytosol)
   Genes: ERR2221357.contigs.RAST.CDS.2220
   MetaNetX MNXR95494

3. Phosphoribosylaminoimidazolecarboxamide Formyltransferase, EC 2.1.2.3
   10-Formyltetrahydrofolate + 5-Amino-1-(5-Phospho-D-ribosyl)imidazole-4-carboxamide <-> 5-Formamido-1-(5-phospho-D-ribosyl)imidazole-4-carboxamide + 5,6,7,8-Tetrahydrofolate  (cytosol)
   Genes: (ERR2221357.contigs.RAST.CDS.2843 or ERR2221357.contigs.RAST.CDS.529) and (ERR2221357.contigs.RAST.CDS.529 or ERR2221357.contigs.RAST.CDS.2843)
   Rhea 22195; KEGG R04560; MetaNetX MNXR95639

4. IMP Cyclohydrolase, EC 2.1.2.3, 3.5.4.10
   H2O + IMP <-> 5-Formamido-1-(5-phospho-D-ribosyl)imidazole-4-carboxamide  (cytosol)
   Genes: (ERR2221357.contigs.RAST.CDS.2843 or ERR2221357.contigs.RAST.CDS.529) and (ERR2221357.contigs.RAST.CDS.2843 or ERR2221357.contigs.RAST.CDS.529)
   Rhea 18448; KEGG R01127; MetaNetX MNXR100783

5. Glutamine Phosphoribosyldiphosphate Amidotransferase, EC 2.4.2.14
   L-glutamine + H2O + 5-Phospho-alpha-D-ribose 1-diphosphate -> L-glutamate + Diphosphate + 5-Phospho-beta-D-ribosylamine  (cytosol)
   Genes: ERR2221357.contigs.RAST.CDS.300 or ERR2221357.contigs.RAST.CDS.1372
   Rhea 14908; KEGG R01072; MetaNetX MNXR100287

6. phosphoribosylglycinamide synthetase, EC 6.3.4.13
   ATP + Glycine + 5-Phospho-beta-D-ribosylamine -> ADP + N1-(5-Phospho-D-ribosyl)glycinamide + H+ + phosphate  (cytosol)
   Genes: ERR2221357.contigs.RAST.CDS.3978
   MetaNetX MNXR69784

7. phosphoribosylglycinamide formyltransferase, irreversible, EC 2.1.2.2
   10-Formyltetrahydrofolate + N1-(5-Phospho-D-ribosyl)glycinamide -> N2-Formyl-N1-(5-phospho-D-ribosyl)glycinamide + H+ + 5,6,7,8-Tetrahydrofolate  (cytosol)
   Genes: ERR2221357.contigs.RAST.CDS.4074
   MetaNetX MNXR2551

8. Phosphoribosylformylglycinamidine Synthase, EC 6.3.5.3
   ATP + N2-Formyl-N1-(5-phospho-D-ribosyl)glycinamide + L-glutamine + H2O -> ADP + 2-(Formamido)-N1-(5-phospho-D-ribosyl)acetamidine + L-glutamate + H+ + phosphate  (cytosol)
   Genes: ERR2221357.contigs.RAST.CDS.1918 and unknown gene and ERR2221357.contigs.RAST.CDS.1918
   MetaNetX MNXR103165

9. phosphoribosylaminoimidazole synthase, EC 6.3.3.1
   ATP + 2-(Formamido)-N1-(5-phospho-D-ribosyl)acetamidine -> ADP + 5-amino-1-(5-phospho-D-ribosyl)imidazole + 2 H+ + phosphate  (cytosol)
   Genes: ERR2221357.contigs.RAST.CDS.2462
   MetaNetX MNXR103157

10. Phosphoribosylaminoimidazole carboxylase, EC 4.1.1.21
   5-amino-1-(5-phospho-D-ribosyl)imidazole + ATP + Bicarbonate -> 5-amino-1-(5-phospho-D-ribosyl)imidazole-4-carboxylate + ADP + H+ + phosphate  (cytosol)
   Genes: unknown gene and ERR2221357.contigs.RAST.CDS.859
   MetaNetX MNXR79878

11. phosphoribosylaminoimidazolesuccinocarboxamide synthase, EC 6.3.2.6
   5-amino-1-(5-phospho-D-ribosyl)imidazole-4-carboxylate + L-aspartate + ATP -> (S)-2-[5-Amino-1-(5-phospho-D-ribosyl)imidazole-4-carboxamido]succinate + ADP + H+ + phosphate  (cytosol)
   Genes: ERR2221357.contigs.RAST.CDS.2468
   MetaNetX MNXR103158

12. GAR transformylase-T, EC 2.1.2.-
   ATP + Formate + N1-(5-Phospho-D-ribosyl)glycinamide -> ADP + N2-Formyl-N1-(5-phospho-D-ribosyl)glycinamide + H+ + phosphate  (cytosol)
   Genes: ERR2221357.contigs.RAST.CDS.2617
   MetaNetX MNXR2552

Genes: ERR2221357.contigs.RAST.CDS.2220, ERR2221357.contigs.RAST.CDS.2843, ERR2221357.contigs.RAST.CDS.529, ERR2221357.contigs.RAST.CDS.859, ERR2221357.contigs.RAST.CDS.4074, ERR2221357.contigs.RAST.CDS.2617, ERR2221357.contigs.RAST.CDS.300, ERR2221357.contigs.RAST.CDS.1372, ERR2221357.contigs.RAST.CDS.3978, ERR2221357.contigs.RAST.CDS.2462, ERR2221357.contigs.RAST.CDS.2468, ERR2221357.contigs.RAST.CDS.1918